CDP-diacylglycerol biosynthesis in Cynoglossus semilaevis

Class: Phospholipid metabolism. Proteins placed by automatic annotation (unreviewed entries).

Sub-pathway: CDP-diacylglycerol from sn-glycerol 3-phosphate
Step 1 of 3: glycerol-3-phosphate 1-O-acyltransferase (EC 2.3.1.15). Genes: ENSCSEG00000007580.1 (A0A3P8VC50)
  sn-glycerol 3-phosphate + an acyl-CoA = a 1-acyl-sn-glycero-3-phosphate + CoA [RHEA:15325]
  sn-glycerol 3-phosphate + hexadecanoyl-CoA = 1-hexadecanoyl-sn-glycero-3-phosphate + CoA [RHEA:35723]
  sn-glycerol 3-phosphate + (9Z)-octadecenoyl-CoA = 1-(9Z-octadecenoyl)-sn-glycero-3-phosphate + CoA [RHEA:37199]
  dodecanoyl-CoA + sn-glycerol 3-phosphate = 1-dodecanoyl-sn-glycerol 3-phosphate + CoA [RHEA:35727]
  (9Z,12Z)-octadecadienoyl-CoA + sn-glycerol 3-phosphate = 1-(9Z,12Z)-octadecadienoyl-sn-glycero-3-phosphate + CoA [RHEA:37203]
  sn-glycerol 3-phosphate + octadecanoyl-CoA = 1-octadecanoyl-sn-glycero-3-phosphate + CoA [RHEA:37195]
  1-acyl-sn-glycero-3-phospho-(1'-sn-glycerol) + an acyl-CoA = a 1,2-diacyl-sn-glycero-3-phospho-(1'-sn-glycerol) + CoA [RHEA:33203]
Step 3 of 3: phosphatidate cytidylyltransferase (EC 2.7.7.41). Genes: ENSCSEG00000021618.1 (A0A3P8X222)
  a 1,2-diacyl-sn-glycero-3-phosphate + CTP + H(+) = a CDP-1,2-diacyl-sn-glycerol + diphosphate [RHEA:16229]
Step 3 of 3: phosphatidate cytidylyltransferase (EC 2.7.7.41). Genes: ENSCSEG00000015643.1 (A0A3P8WCV6)
  a 1,2-diacyl-sn-glycero-3-phosphate + CTP + H(+) = a CDP-1,2-diacyl-sn-glycerol + diphosphate [RHEA:16229]
  1-octadecanoyl-2-(5Z,8Z,11Z,14Z-eicosatetraenoyl)-sn-glycero-3-phosphate + CTP + H(+) = 1-octadecanoyl-2-(5Z,8Z,11Z,14Z-eicosatetraenoyl)-sn-glycero-3-cytidine-5'-diphosphate + diphosphate [RHEA:45648]
  1-octadecanoyl-2-(4Z,7Z,10Z,13Z,16Z,19Z-docosahexaenoyl)-sn-glycero-3-phosphate + CTP + H(+) = 1-octadecanoyl-2-(4Z,7Z,10Z,13Z,16Z,19Z-docosahexaenoyl)-sn-glycero-3-cytidine-5'-diphosphate + diphosphate [RHEA:45668]
  1,2-di-(9Z-octadecenoyl)-sn-glycero-3-phosphate + CTP + H(+) = 1,2-di-(9Z-octadecenoyl)-sn-glycero-3-cytidine-5'-diphosphate + diphosphate [RHEA:45676]
  1,2-di-(5Z,8Z,11Z,14Z)-eicosatetraenoyl-sn-glycero-3-phosphate + CTP + H(+) = 1,2-di-(5Z,8Z,11Z,14Z-eicosatetraenoyl)-sn-glycero-3-cytidine-5'-diphosphate + diphosphate [RHEA:45656]
  1-octadecanoyl-2-(9Z,12Z-octadecadienoyl)-sn-glycero-3-phosphate + CTP + H(+) = 1-octadecanoyl-2-(9Z,12Z-octadecadienoyl)-sn-glycero-3-cytidine-5'-diphosphate + diphosphate [RHEA:45660]
  1-hexadecanoyl-2-(5Z,8Z,11Z,14Z-eicosatetraenoyl)-sn-glycero-3-phosphate + CTP + H(+) = 1-hexadecanoyl-2-(5Z,8Z,11Z,14Z-eicosatetraenoyl)-sn-glycero-3-cytidine-5'-diphosphate + diphosphate [RHEA:45652]
  1,2-di-(9Z,12Z-octadecadienoyl)-sn-glycero-3-phosphate + CTP + H(+) = 1,2-di-(9Z,12Z-octadecadienoyl)-sn-glycero-3-cytidine-5'-diphosphate + diphosphate [RHEA:45672]
  1-octadecanoyl-2-(9Z-octadecenoyl)-sn-glycero-3-phosphate + CTP + H(+) = 1-octadecanoyl-2-(9Z-octadecenoyl)-sn-glycero-3-cytidine-5'-diphosphate + diphosphate [RHEA:45664]
Step 3 of 3: phosphatidate cytidylyltransferase (EC 2.7.7.41). Genes: ENSCSEG00000015643.1 (A0A3P8WIS5)
  a 1,2-diacyl-sn-glycero-3-phosphate + CTP + H(+) = a CDP-1,2-diacyl-sn-glycerol + diphosphate [RHEA:16229]
  1-hexadecanoyl-2-(5Z,8Z,11Z,14Z-eicosatetraenoyl)-sn-glycero-3-phosphate + CTP + H(+) = 1-hexadecanoyl-2-(5Z,8Z,11Z,14Z-eicosatetraenoyl)-sn-glycero-3-cytidine-5'-diphosphate + diphosphate [RHEA:45652]
  1-octadecanoyl-2-(4Z,7Z,10Z,13Z,16Z,19Z-docosahexaenoyl)-sn-glycero-3-phosphate + CTP + H(+) = 1-octadecanoyl-2-(4Z,7Z,10Z,13Z,16Z,19Z-docosahexaenoyl)-sn-glycero-3-cytidine-5'-diphosphate + diphosphate [RHEA:45668]
  1-octadecanoyl-2-(9Z-octadecenoyl)-sn-glycero-3-phosphate + CTP + H(+) = 1-octadecanoyl-2-(9Z-octadecenoyl)-sn-glycero-3-cytidine-5'-diphosphate + diphosphate [RHEA:45664]
  1,2-di-(9Z-octadecenoyl)-sn-glycero-3-phosphate + CTP + H(+) = 1,2-di-(9Z-octadecenoyl)-sn-glycero-3-cytidine-5'-diphosphate + diphosphate [RHEA:45676]
  1,2-di-(9Z,12Z-octadecadienoyl)-sn-glycero-3-phosphate + CTP + H(+) = 1,2-di-(9Z,12Z-octadecadienoyl)-sn-glycero-3-cytidine-5'-diphosphate + diphosphate [RHEA:45672]
  1-octadecanoyl-2-(9Z,12Z-octadecadienoyl)-sn-glycero-3-phosphate + CTP + H(+) = 1-octadecanoyl-2-(9Z,12Z-octadecadienoyl)-sn-glycero-3-cytidine-5'-diphosphate + diphosphate [RHEA:45660]
  1-octadecanoyl-2-(5Z,8Z,11Z,14Z-eicosatetraenoyl)-sn-glycero-3-phosphate + CTP + H(+) = 1-octadecanoyl-2-(5Z,8Z,11Z,14Z-eicosatetraenoyl)-sn-glycero-3-cytidine-5'-diphosphate + diphosphate [RHEA:45648]
  1,2-di-(5Z,8Z,11Z,14Z)-eicosatetraenoyl-sn-glycero-3-phosphate + CTP + H(+) = 1,2-di-(5Z,8Z,11Z,14Z-eicosatetraenoyl)-sn-glycero-3-cytidine-5'-diphosphate + diphosphate [RHEA:45656]
Step 3 of 3: phosphatidate cytidylyltransferase (EC 2.7.7.41). Genes: ENSCSEG00000010417.1 (A0A3P8VPJ8)
  a 1,2-diacyl-sn-glycero-3-phosphate + CTP + H(+) = a CDP-1,2-diacyl-sn-glycerol + diphosphate [RHEA:16229]
  1-hexadecanoyl-2-(5Z,8Z,11Z,14Z-eicosatetraenoyl)-sn-glycero-3-phosphate + CTP + H(+) = 1-hexadecanoyl-2-(5Z,8Z,11Z,14Z-eicosatetraenoyl)-sn-glycero-3-cytidine-5'-diphosphate + diphosphate [RHEA:45652]
  1,2-di-(9Z-octadecenoyl)-sn-glycero-3-phosphate + CTP + H(+) = 1,2-di-(9Z-octadecenoyl)-sn-glycero-3-cytidine-5'-diphosphate + diphosphate [RHEA:45676]
  1,2-di-(9Z,12Z-octadecadienoyl)-sn-glycero-3-phosphate + CTP + H(+) = 1,2-di-(9Z,12Z-octadecadienoyl)-sn-glycero-3-cytidine-5'-diphosphate + diphosphate [RHEA:45672]
  1-octadecanoyl-2-(9Z-octadecenoyl)-sn-glycero-3-phosphate + CTP + H(+) = 1-octadecanoyl-2-(9Z-octadecenoyl)-sn-glycero-3-cytidine-5'-diphosphate + diphosphate [RHEA:45664]
  1-octadecanoyl-2-(4Z,7Z,10Z,13Z,16Z,19Z-docosahexaenoyl)-sn-glycero-3-phosphate + CTP + H(+) = 1-octadecanoyl-2-(4Z,7Z,10Z,13Z,16Z,19Z-docosahexaenoyl)-sn-glycero-3-cytidine-5'-diphosphate + diphosphate [RHEA:45668]
  1-octadecanoyl-2-(5Z,8Z,11Z,14Z-eicosatetraenoyl)-sn-glycero-3-phosphate + CTP + H(+) = 1-octadecanoyl-2-(5Z,8Z,11Z,14Z-eicosatetraenoyl)-sn-glycero-3-cytidine-5'-diphosphate + diphosphate [RHEA:45648]
  1-octadecanoyl-2-(9Z,12Z-octadecadienoyl)-sn-glycero-3-phosphate + CTP + H(+) = 1-octadecanoyl-2-(9Z,12Z-octadecadienoyl)-sn-glycero-3-cytidine-5'-diphosphate + diphosphate [RHEA:45660]
  1,2-di-(5Z,8Z,11Z,14Z)-eicosatetraenoyl-sn-glycero-3-phosphate + CTP + H(+) = 1,2-di-(5Z,8Z,11Z,14Z-eicosatetraenoyl)-sn-glycero-3-cytidine-5'-diphosphate + diphosphate [RHEA:45656]
Step 3 of 3: phosphatidate cytidylyltransferase (EC 2.7.7.41). Genes: ENSCSEG00000009902.1 (A0A3P8VQ63)
  a 1,2-diacyl-sn-glycero-3-phosphate + CTP + H(+) = a CDP-1,2-diacyl-sn-glycerol + diphosphate [RHEA:16229]
  1,2-di-(5Z,8Z,11Z,14Z)-eicosatetraenoyl-sn-glycero-3-phosphate + CTP + H(+) = 1,2-di-(5Z,8Z,11Z,14Z-eicosatetraenoyl)-sn-glycero-3-cytidine-5'-diphosphate + diphosphate [RHEA:45656]
  1,2-di-(9Z,12Z-octadecadienoyl)-sn-glycero-3-phosphate + CTP + H(+) = 1,2-di-(9Z,12Z-octadecadienoyl)-sn-glycero-3-cytidine-5'-diphosphate + diphosphate [RHEA:45672]
  1-octadecanoyl-2-(5Z,8Z,11Z,14Z-eicosatetraenoyl)-sn-glycero-3-phosphate + CTP + H(+) = 1-octadecanoyl-2-(5Z,8Z,11Z,14Z-eicosatetraenoyl)-sn-glycero-3-cytidine-5'-diphosphate + diphosphate [RHEA:45648]
  1-octadecanoyl-2-(9Z,12Z-octadecadienoyl)-sn-glycero-3-phosphate + CTP + H(+) = 1-octadecanoyl-2-(9Z,12Z-octadecadienoyl)-sn-glycero-3-cytidine-5'-diphosphate + diphosphate [RHEA:45660]
  1,2-di-(9Z-octadecenoyl)-sn-glycero-3-phosphate + CTP + H(+) = 1,2-di-(9Z-octadecenoyl)-sn-glycero-3-cytidine-5'-diphosphate + diphosphate [RHEA:45676]
  1-octadecanoyl-2-(9Z-octadecenoyl)-sn-glycero-3-phosphate + CTP + H(+) = 1-octadecanoyl-2-(9Z-octadecenoyl)-sn-glycero-3-cytidine-5'-diphosphate + diphosphate [RHEA:45664]
  1-octadecanoyl-2-(4Z,7Z,10Z,13Z,16Z,19Z-docosahexaenoyl)-sn-glycero-3-phosphate + CTP + H(+) = 1-octadecanoyl-2-(4Z,7Z,10Z,13Z,16Z,19Z-docosahexaenoyl)-sn-glycero-3-cytidine-5'-diphosphate + diphosphate [RHEA:45668]
  1-hexadecanoyl-2-(5Z,8Z,11Z,14Z-eicosatetraenoyl)-sn-glycero-3-phosphate + CTP + H(+) = 1-hexadecanoyl-2-(5Z,8Z,11Z,14Z-eicosatetraenoyl)-sn-glycero-3-cytidine-5'-diphosphate + diphosphate [RHEA:45652]
Step 3 of 3: phosphatidate cytidylyltransferase (EC 2.7.7.41). Genes: ENSCSEG00000015643.1 (A0A3P8WIP9)
  a 1,2-diacyl-sn-glycero-3-phosphate + CTP + H(+) = a CDP-1,2-diacyl-sn-glycerol + diphosphate [RHEA:16229]
  1-octadecanoyl-2-(9Z,12Z-octadecadienoyl)-sn-glycero-3-phosphate + CTP + H(+) = 1-octadecanoyl-2-(9Z,12Z-octadecadienoyl)-sn-glycero-3-cytidine-5'-diphosphate + diphosphate [RHEA:45660]
  1,2-di-(5Z,8Z,11Z,14Z)-eicosatetraenoyl-sn-glycero-3-phosphate + CTP + H(+) = 1,2-di-(5Z,8Z,11Z,14Z-eicosatetraenoyl)-sn-glycero-3-cytidine-5'-diphosphate + diphosphate [RHEA:45656]
  1,2-di-(9Z-octadecenoyl)-sn-glycero-3-phosphate + CTP + H(+) = 1,2-di-(9Z-octadecenoyl)-sn-glycero-3-cytidine-5'-diphosphate + diphosphate [RHEA:45676]
  1,2-di-(9Z,12Z-octadecadienoyl)-sn-glycero-3-phosphate + CTP + H(+) = 1,2-di-(9Z,12Z-octadecadienoyl)-sn-glycero-3-cytidine-5'-diphosphate + diphosphate [RHEA:45672]
  1-octadecanoyl-2-(5Z,8Z,11Z,14Z-eicosatetraenoyl)-sn-glycero-3-phosphate + CTP + H(+) = 1-octadecanoyl-2-(5Z,8Z,11Z,14Z-eicosatetraenoyl)-sn-glycero-3-cytidine-5'-diphosphate + diphosphate [RHEA:45648]
  1-octadecanoyl-2-(9Z-octadecenoyl)-sn-glycero-3-phosphate + CTP + H(+) = 1-octadecanoyl-2-(9Z-octadecenoyl)-sn-glycero-3-cytidine-5'-diphosphate + diphosphate [RHEA:45664]
  1-octadecanoyl-2-(4Z,7Z,10Z,13Z,16Z,19Z-docosahexaenoyl)-sn-glycero-3-phosphate + CTP + H(+) = 1-octadecanoyl-2-(4Z,7Z,10Z,13Z,16Z,19Z-docosahexaenoyl)-sn-glycero-3-cytidine-5'-diphosphate + diphosphate [RHEA:45668]
  1-hexadecanoyl-2-(5Z,8Z,11Z,14Z-eicosatetraenoyl)-sn-glycero-3-phosphate + CTP + H(+) = 1-hexadecanoyl-2-(5Z,8Z,11Z,14Z-eicosatetraenoyl)-sn-glycero-3-cytidine-5'-diphosphate + diphosphate [RHEA:45652]

Not placed at a step:
Other members. Genes: ENSCSEG00000006777.1 (A0A3P8VDN5), ENSCSEG00000021653.1 (A0A3P8X4B1)
